Organism: Homo sapiens

Components:
- HSD17B6 (17-beta-hydroxysteroid dehydrogenase type 6, UniProt O14756)
- ATP2B3 (Plasma membrane calcium-transporting ATPase 3, UniProt Q16720)
- C17orf78 (Uncharacterized protein C17orf78, UniProt Q8N4C9)

hu.MAP: huMAP3_05233.1
Evidence: machine learning method evidence used in automatic assertion (ECO:0008004)

Complex: Predicted complex ATP2B3-C17orf78-HSD17B6
Complex Portal accession: CPX-12720